Cell cycle organisation > organelle division > plastid division > FtsZ ring placement > MinD-interacting factor (MCD1)
Actinidia chinensis, MapMan bin assignment (PLAZA 5.0)

Identifier: 13.6.1.2.2
Parent bin: Cell cycle organisation > organelle division > plastid division > FtsZ ring placement

Genes assigned to this bin (2):
- Actinidia15518
- Actinidia17068
